Glutathione biosynthesis in Scophthalmus maximus

Class: Sulfur metabolism. Proteins placed by automatic annotation (unreviewed entries).

Sub-pathway: glutathione from L-cysteine and L-glutamate
Step 1 of 2: glutamate--cysteine ligase (EC 6.3.2.2). Genes: SMAX5B_017995 (A0A2U9CC09)
  L-cysteine + L-glutamate + ATP = gamma-L-glutamyl-L-cysteine + ADP + phosphate + H(+) [RHEA:13285]
Step 2 of 2: glutathione synthase (EC 6.3.2.3). Genes: SMAX5B_002673 (A0A2U9BZE1), SMAX5B_002738 (A0A2U9C0P5)
  gamma-L-glutamyl-L-cysteine + glycine + ATP = glutathione + ADP + phosphate + H(+) [RHEA:13557]
  gamma-L-glutamyl-(2S)-2-aminobutanoate + glycine + ATP = ophthalmate + ADP + phosphate + H(+) [RHEA:72075]
